Cytoskeleton organisation > microtubular network > Dynein microtubule-based motor protein complex > light chain
Physcomitrium patens, MapMan bin assignment (MapMan store resource 542)

Identifier: 20.1.4.3
Parent bin: Cytoskeleton organisation > microtubular network > Dynein microtubule-based motor protein complex

Genes assigned to this bin (2):
- pp3c20_3493v3.1
- pp3c23_21620v3.1
